One subsystem of EMBL GEMs Lysinimicrobium mangrovi NBRC 105856, a genome-scale metabolic model of Lysinimicrobium mangrovi NBRC 105856: 3 reactions and 2 genes.
The model file names no subsystems; reactions are grouped by the subsystem or pathway that their identifiers have in BiGG, VMH, KEGG or MetaCyc, so a group may be only a fragment of its pathway.

1. HSDx, EC 1.1.1.3
   L-Homoserine + NAD+ <=> L-Aspartate 4-semialdehyde + H+ + NADH  (cytosol)
   Genes: WP_081953206.1

2. L-allo-Threonine Aldolase, EC 4.1.2.5
   L-Allo-threonine => Acetaldehyde + Glycine  (cytosol)
   Genes: WP_081953402.1

3. Threonine aldolase, EC 4.1.2.5
   L-Threonine => Acetaldehyde + Glycine  (cytosol)
   Genes: WP_081953402.1

Subsystem: Glycine, serine, alanine, and threonine metabolism